MapMan bin: Cytoskeleton organisation > microtubular network > microtubule Tubulin heterodimer formation > Augmin gamma-Tubulin Ring Complex recruiting complex > component AUG7
Species: Durio zibethinus
Database: MapMan bin assignment (PLAZA 5.0)
Identifier: 20.1.2.2.7
Parent bin: Cytoskeleton organisation > microtubular network > microtubule Tubulin heterodimer formation > Augmin gamma-Tubulin Ring Complex recruiting complex

Genes assigned to this bin (1):
- Duzib106G2041
